SCNN1A
Organism: Homo sapiens
Evidence: text mining, prediction, high-throughput screens or automatic expansion of pathway diagrams; not curated as such by hand
Identifier: P37088
Protein name: Epithelial sodium channel subunit alpha

Text-mined or predicted regulation:
1. CLOCK (Circadian locomoter output cycles protein kaput) induces transcription of SCNN1A [ExTRI; PMID 20868778, 22832921]
2. NCOA1 (Nuclear receptor coactivator 1) induces transcription of SCNN1A [ExTRI; PMID 17105732, 20054001]
3. DNMT1 (DNA (cytosine-5)-methyltransferase 1) induces transcription of SCNN1A [ExTRI; PMID 23926181]
4. DNMT3B (DNA (cytosine-5)-methyltransferase 3B) induces transcription of SCNN1A [ExTRI; PMID 23926181]
5. KLF12 (Krueppel-like factor 12) induces transcription of SCNN1A [ExTRI; PMID 16615998]
6. KMT2A (Histone-lysine N-methyltransferase 2A) induces transcription of SCNN1A [ExTRI; PMID 18818687]
7. LHX8 (LIM/homeobox protein Lhx8) induces transcription of SCNN1A [ExTRI; PMID 22406554]
8. NFYC (Nuclear transcription factor Y subunit gamma) induces transcription of SCNN1A [ExTRI; PMID 20054001]
9. STAT5A (Signal transducer and activator of transcription 5A) induces transcription of SCNN1A [ExTRI; PMID 18388193]
10. TBX15 (T-box transcription factor TBX15) induces transcription of SCNN1A [ExTRI; PMID 18528488]
11. Transcription factors without a cited paper, each regulates transcription of SCNN1A: BHLHE22, MNT, RXRA, SNAI2, SP4, SRF, ZHX2, ZKSCAN1 [ReMap, DoRothEA confidence D]; CEBPA, CTCF, E2F1, EGR1, FOS, GATA2, GATA3, HNF4A, SPI1, STAT1 [PAZAR, DoRothEA confidence D]; ESR1 [ENCODE-proximal, HOCOMOCO, JASPAR, PAZAR, DoRothEA confidence C]; FOXA1, TFAP2C [ARACNe-GTEx, PAZAR, DoRothEA confidence D]; GRHL2, KLF5, SOX9, ZEB1 [ARACNe-GTEx, ReMap, DoRothEA confidence C]
12. Phosphorylation at Ser594 by SGK1 [REACH; PMID 18308722]